Lipoprotein biosynthesis (diacylglyceryl transfer) in Nocardioides scoriae

Class: Protein modification. Proteins placed by automatic annotation (unreviewed entries).

Member: phosphatidylglycerol--prolipoprotein diacylglyceryl transferase (EC 2.5.1.145). Genes: lgt (SAMN04488570_1433, A0A1H1QJJ2)
  L-cysteinyl-[prolipoprotein] + a 1,2-diacyl-sn-glycero-3-phospho-(1'-sn-glycerol) = an S-1,2-diacyl-sn-glyceryl-L-cysteinyl-[prolipoprotein] + sn-glycerol 1-phosphate + H(+) [RHEA:56712]
